Solute transport > channels
Actinidia chinensis, MapMan bin assignment (PLAZA 5.0)

Identifier: 24.3
Parent bin: Solute transport
Child terms with annotated genes: Solute transport > channels > MIP family (48); Solute transport > channels > anion channel (SLAC) (6); Solute transport > channels > anion channel (QUAC/ALMT) (23); Solute transport > channels > copper cation channel (COPT) (5); Solute transport > channels > magnesium cation transporter (MMgT) (2); Solute transport > channels > calcium-dependent anion channel (Ca-ClC) (2); Solute transport > channels > MCU calcium uniporter complex (10); Solute transport > channels > fluoride anion export channel (FEX) (1); Solute transport > channels > mechanosensitive ion channel (Piezo) (2); Solute transport > channels > VIC superfamily (40); Solute transport > channels > CorA family (18); Solute transport > channels > AMT family (8); Solute transport > channels > mechanosensitive ion channel (MSL) (14); Solute transport > channels > mechanosensitive cation channel (MCA) (5); Solute transport > channels > calcium-permeable channel (OSCA) (16); Solute transport > channels > chloride anion channel (VCCN) (1); Solute transport > channels > ligand-gated cation channel (GLR) (10)

Solute transport > channels > MIP family (48):
Actinidia38280, Actinidia17314, Actinidia21696, Actinidia36879, Actinidia34656, Actinidia39529, Actinidia22244, Actinidia04154, Actinidia07657, Actinidia32712, Actinidia22100, Actinidia15925, Actinidia30269, Actinidia20517, Actinidia32088, Actinidia06558, Actinidia06775, Actinidia06097, Actinidia38626, Actinidia32449, Actinidia05253, Actinidia06449, Actinidia25000, Actinidia10837, Actinidia36993,
Actinidia38853, Actinidia01997, Actinidia00626, Actinidia32479, Actinidia27379, Actinidia35611, Actinidia27845, Actinidia36667, Actinidia03690, Actinidia24100, Actinidia13579, Actinidia34333, Actinidia32480, Actinidia13086, Actinidia37245, Actinidia20427, Actinidia30776, Actinidia08513, Actinidia13330, Actinidia26648, Actinidia31317, Actinidia07069, Actinidia14569

Solute transport > channels > anion channel (SLAC) (6):
- Actinidia03603
- Actinidia05242
- Actinidia08602
- Actinidia10550
- Actinidia27425
- Actinidia34173

Solute transport > channels > anion channel (QUAC/ALMT) (23):
- Actinidia00745
- Actinidia02550
- Actinidia03212
- Actinidia03386
- Actinidia03887
- Actinidia03996
- Actinidia06182
- Actinidia07942
- Actinidia07943
- Actinidia07979
- Actinidia08729
- Actinidia09145
- Actinidia16636
- Actinidia20257
- Actinidia21107
- Actinidia22195
- Actinidia24250
- Actinidia24251
- Actinidia24885
- Actinidia28107
- Actinidia28401
- Actinidia37748
- Actinidia39824

Solute transport > channels > copper cation channel (COPT) (5):
- Actinidia13812
- Actinidia23910
- Actinidia29157
- Actinidia34436
- Actinidia39652

Solute transport > channels > magnesium cation transporter (MMgT) (2):
- Actinidia08777
- Actinidia28901

Solute transport > channels > calcium-dependent anion channel (Ca-ClC) (2):
Actinidia21738 Actinidia32127

Solute transport > channels > MCU calcium uniporter complex (10):
Actinidia04230, Actinidia04233, Actinidia12105, Actinidia14097, Actinidia19158, Actinidia23143, Actinidia23821, Actinidia28197, Actinidia29842, Actinidia34515

Solute transport > channels > fluoride anion export channel (FEX) (1):
- Actinidia23060

Solute transport > channels > mechanosensitive ion channel (Piezo) (2):
- Actinidia05730
- Actinidia21089

Solute transport > channels > VIC superfamily (40):
Actinidia13261, Actinidia39408, Actinidia01966, Actinidia06480, Actinidia39030, Actinidia35398, Actinidia24029, Actinidia19524, Actinidia07441, Actinidia14625, Actinidia17193, Actinidia15691, Actinidia40096, Actinidia11032, Actinidia39406, Actinidia21345, Actinidia13298, Actinidia26167, Actinidia03162, Actinidia07502, Actinidia05016, Actinidia16735, Actinidia05145, Actinidia00202, Actinidia22268,
Actinidia01973, Actinidia09058, Actinidia08449, Actinidia26414, Actinidia11076, Actinidia16715, Actinidia20229, Actinidia11439, Actinidia06474, Actinidia10149, Actinidia26243, Actinidia38671, Actinidia35720, Actinidia40442, Actinidia17572

Solute transport > channels > CorA family (18):
- Actinidia00320
- Actinidia02410
- Actinidia04392
- Actinidia04487
- Actinidia07200
- Actinidia07674
- Actinidia08942
- Actinidia13392
- Actinidia16163
- Actinidia18252
- Actinidia24166
- Actinidia24944
- Actinidia25474
- Actinidia25475
- Actinidia36872
- Actinidia39018
- Actinidia39555
- Actinidia40092

Solute transport > channels > AMT family (8):
Actinidia25160, Actinidia24928, Actinidia20751, Actinidia16525, Actinidia34762, Actinidia14618, Actinidia32529, Actinidia17399

Solute transport > channels > mechanosensitive ion channel (MSL) (14):
- Actinidia03542
- Actinidia15467
- Actinidia17022
- Actinidia18541
- Actinidia24620
- Actinidia25309
- Actinidia25698
- Actinidia27566
- Actinidia29623
- Actinidia29919
- Actinidia30201
- Actinidia32027
- Actinidia38467
- Actinidia39677

Solute transport > channels > mechanosensitive cation channel (MCA) (5):
Actinidia03631, Actinidia17418, Actinidia22950, Actinidia22951, Actinidia33911

Solute transport > channels > calcium-permeable channel (OSCA) (16):
- Actinidia00732
- Actinidia01341
- Actinidia09735
- Actinidia10234
- Actinidia11867
- Actinidia17566
- Actinidia19285
- Actinidia19932
- Actinidia24319
- Actinidia24879
- Actinidia26537
- Actinidia28311
- Actinidia28729
- Actinidia31961
- Actinidia39281
- Actinidia39593

Solute transport > channels > chloride anion channel (VCCN) (1):
Actinidia10022

Solute transport > channels > ligand-gated cation channel (GLR) (10):
- Actinidia23659
- Actinidia23280
- Actinidia39494
- Actinidia22633
- Actinidia24683
- Actinidia12549
- Actinidia23279
- Actinidia31536
- Actinidia23660
- Actinidia23281
